Ubiquinone biosynthesis in Morococcus cerebrosus CIP 81.93

Genome GCF_022749515.1 (Betaproteobacteria); 7 of 9 orthologous groups present.

- UbiC, Chorismate lyase (COG3161; EC 4.1.3.40): MON37_RS02195 (WP_052242815.1, 181 aa)
- UbiA, 4-hydroxybenzoate polyprenyltransferase (COG0382; EC 2.5.1.39): MON37_RS07610 (WP_039408711.1, 305 aa)
- UbiD, 3-polyprenyl-4-hydroxybenzoate decarboxylase catalytic subunit (COG0043; EC 4.1.1.98): MON37_RS08630 (WP_039408672.1, 492 aa)
- UbiX, 3-polyprenyl-4-hydroxybenzoate decarboxylase partner subunit (COG0163; EC 2.5.1.129): MON37_RS02075 (WP_039406646.1, 190 aa)
- UbiH, 2-polyprenyl-6-methoxyphenol hydroxylase (COG0654; EC 1.14.13.240): MON37_RS01325 (WP_039409233.1, 394 aa)
- AarF, Probable protein kinase of UbiI (COG0661): MON37_RS09665 (WP_039409653.1, 503 aa), MON37_RS10565 (WP_039410614.1, 547 aa)
- UbiG, 2-polyprenyl-6-hydroxyphenol methylase (COG2227; EC 2.1.1.222): MON37_RS00440 (WP_039408409.1, 239 aa)
Not found in this genome: COQ7 (COG2941), COQ4 (COG5031)
